Oxidative phosphorylation in Pseudooceanicola albus

Class: Energy metabolism. Proteins placed by automatic annotation (unreviewed entries).

Member: cytochrome-c oxidase (EC 7.1.1.9). Genes: ctaD (GR170_14430, A0A6L7G592), ccoN (GR170_21705, A0A6L7G914)
  4 Fe(II)-[cytochrome c] + O2 + 8 H(+)(in) = 4 Fe(III)-[cytochrome c] + 2 H2O + 4 H(+)(out) [RHEA:11436]
Other members. Genes: ccoP (GR170_21720, A0A6L7G9V0)
